One subsystem of EMBL GEMs Noviherbaspirillum autotrophicum TSA66, a genome-scale metabolic model of Noviherbaspirillum autotrophicum TSA66: 18 reactions and 14 genes.
The model file names no subsystems; reactions are grouped by the subsystem or pathway that their identifiers have in BiGG, VMH, KEGG or MetaCyc, so a group may be only a fragment of its pathway.

1. 3-hydroxyisobutyryl-CoA hydrolase, EC 3.1.2.4
   H2O + (S)-3-Hydroxyisobutyryl-CoA → CoA + H+ + 3-Hydroxy-2-methylpropanoate  (cytosol)
   Genes: WP_040041944.1

2. 3-hydroxyisobutyrate dehydrogenase, EC 1.1.1.35
   NAD+ + 3-Hydroxy-2-methylpropanoate → H+ + NADH + (S)-Methylmalonate semialdehyde  (cytosol)

3. Acetolactate synthase, EC 2.2.1.6
   H+ + 2 Pyruvate → (S)-2-Acetolactate + CO2  (cytosol)
   Genes: WP_040040970.1 and WP_040040971.1

4. Ketol-acid reductoisomerase (2,3-dihydroxy-3-methylbutanoate), EC 1.1.1.86
   (R)-2,3-Dihydroxy-3-methylbutanoate + NADP+ ⇌ (S)-2-Acetolactate + H+ + NADPH  (cytosol)
   Genes: WP_040040972.1

5. Acyl CoA dehydrogenase  isobutyryl CoA, EC 1.3.99.2
   O2 + 2 Isobutyryl-CoA → 2 H2O + 2 2-Methylprop-2-enoyl-CoA  (cytosol)
   Genes: WP_040041421.1

6. Dihydroxy-acid dehydratase (2,3-dihydroxy-3-methylbutanoate), EC 4.2.1.9
   (R)-2,3-Dihydroxy-3-methylbutanoate → 3-Methyl-2-oxobutanoate + H2O  (cytosol)
   Genes: WP_040039546.1 or WP_040041947.1

7. 2-isopropylmalate synthase, EC 2.3.3.13
   3-Methyl-2-oxobutanoate + Acetyl-CoA + H2O → 3-Carboxy-3-hydroxy-4-methylpentanoate + CoA + H+  (cytosol)
   Genes: WP_040039735.1 or WP_040040975.1

8. 2-isopropylmalate hydratase, EC 4.2.1.33
   2-Isopropylmaleate + H2O ⇌ 3-Carboxy-3-hydroxy-4-methylpentanoate  (cytosol)
   Genes: WP_040040930.1 and WP_040040931.1

9. Valine transaminase, EC 2.6.1.6
   2-Oxoglutarate + L-Valine ⇌ 3-Methyl-2-oxobutanoate + L-Glutamate  (cytosol)
   Genes: WP_040040476.1

10. Isoleucine transaminase, EC 2.6.1.42
   2-Oxoglutarate + L-Isoleucine ⇌ (S)-3-Methyl-2-oxopentanoate + L-Glutamate  (cytosol)
   Genes: WP_040040476.1

11. Leucine transaminase (irreversible), EC 2.6.1.67
   4-Methyl-2-oxopentanoate + L-Glutamate → 2-Oxoglutarate + L-Leucine  (cytosol)
   Genes: WP_040040476.1

12. 3-isopropylmalate dehydrogenase, EC 1.1.1.85
   3-Carboxy-2-hydroxy-4-methylpentanoate + NAD+ → 3-Carboxy-4-methyl-2-oxopentanoate + H+ + NADH  (cytosol)
   Genes: WP_040040932.1

13. 2-Oxo-4-methyl-3-carboxypentanoate decarboxylation, EC 1.1.1.85
   3-Carboxy-4-methyl-2-oxopentanoate + H+ → 4-Methyl-2-oxopentanoate + CO2  (cytosol)
   Genes: none (spontaneous)

14. 3-isopropylmalate dehydratase, EC 4.2.1.33
   3-Carboxy-2-hydroxy-4-methylpentanoate ⇌ 2-Isopropylmaleate + H2O  (cytosol)
   Genes: WP_040040930.1 and WP_040040931.1

15. L-threonine deaminase, EC 4.3.1.19
   L-Threonine → 2-Oxobutanoate + Ammonium  (cytosol)
   Genes: WP_084199662.1

16. 2-aceto-2-hydroxybutanoate synthase, EC 2.2.1.6
   2-Oxobutanoate + H+ + Pyruvate → (S)-2-Aceto-2-hydroxybutanoate + CO2  (cytosol)
   Genes: WP_040040970.1 and WP_040040971.1

17. Ketol-acid reductoisomerase (2-Acetolactate), EC 1.1.1.86
   (S)-2-Aceto-2-hydroxybutanoate + H+ + NADPH ⇌ (R)-2,3-Dihydroxy-3-methylpentanoate + NADP+  (cytosol)
   Genes: WP_040040972.1

18. Dihydroxy-acid dehydratase (2,3-dihydroxy-3-methylpentanoate), EC 4.2.1.9
   (R)-2,3-Dihydroxy-3-methylpentanoate → (S)-3-Methyl-2-oxopentanoate + H2O  (cytosol)
   Genes: WP_040039546.1 or WP_040041947.1

Subsystem: Valine, leucine, and isoleucine metabolism